MapMan bin: Protein modification (part 2 of 2)
Species: Hordeum vulgare
Database: MapMan bin assignment (PLAZA 5.0)
Identifier: 18
Child terms with annotated genes: Protein modification > glycosylation (77); Protein modification > methylation (4); Protein modification > targeting peptide maturation (47); Protein modification > cysteine disulfide formation (16); Protein modification > protein folding (44); Protein modification > acetylation (10); Protein modification > lipidation (35); Protein modification > phosphorylation (1296); Protein modification > ADP-ribosylation (4); Protein modification > tyrosine sulfation (1); Protein modification > S-nitrosylation (3); Protein modification > S-glutathionylation (33); Protein modification > hydroxylation (9)

Protein modification > phosphorylation, continued:
Horvu_MOREX_3H01G495500 Horvu_MOREX_3H01G497500 Horvu_MOREX_3H01G499900 Horvu_MOREX_3H01G501400 Horvu_MOREX_3H01G504000 Horvu_MOREX_3H01G507300 Horvu_MOREX_3H01G512800 Horvu_MOREX_3H01G519200 Horvu_MOREX_3H01G520200 Horvu_MOREX_3H01G524500 Horvu_MOREX_3H01G528500 Horvu_MOREX_3H01G540000 Horvu_MOREX_3H01G540200 Horvu_MOREX_3H01G540400 Horvu_MOREX_3H01G549300 Horvu_MOREX_3H01G553400 Horvu_MOREX_3H01G555300 Horvu_MOREX_3H01G559800 Horvu_MOREX_3H01G560800 Horvu_MOREX_3H01G562300 Horvu_MOREX_3H01G565600 Horvu_MOREX_3H01G579700 Horvu_MOREX_3H01G579800 Horvu_MOREX_3H01G582200 Horvu_MOREX_3H01G582400
Horvu_MOREX_3H01G590100 Horvu_MOREX_3H01G597900 Horvu_MOREX_3H01G599800 Horvu_MOREX_3H01G602400 Horvu_MOREX_3H01G613700 Horvu_MOREX_3H01G617000 Horvu_MOREX_3H01G617400 Horvu_MOREX_3H01G619400 Horvu_MOREX_3H01G647000 Horvu_MOREX_3H01G656500 Horvu_MOREX_3H01G656900 Horvu_MOREX_3H01G657000 Horvu_MOREX_3H01G667300 Horvu_MOREX_3H01G672400 Horvu_MOREX_3H01G679100 Horvu_MOREX_3H01G687600 Horvu_MOREX_3H01G697800 Horvu_MOREX_3H01G708300 Horvu_MOREX_3H01G712100 Horvu_MOREX_3H01G721900 Horvu_MOREX_3H01G723700 Horvu_MOREX_3H01G724300 Horvu_MOREX_3H01G724700 Horvu_MOREX_3H01G725600 Horvu_MOREX_4H01G000200
Horvu_MOREX_4H01G001000 Horvu_MOREX_4H01G004300 Horvu_MOREX_4H01G005400 Horvu_MOREX_4H01G005500 Horvu_MOREX_4H01G005600 Horvu_MOREX_4H01G010800 Horvu_MOREX_4H01G025000 Horvu_MOREX_4H01G028600 Horvu_MOREX_4H01G029800 Horvu_MOREX_4H01G040100 Horvu_MOREX_4H01G041000 Horvu_MOREX_4H01G045300 Horvu_MOREX_4H01G046000 Horvu_MOREX_4H01G046500 Horvu_MOREX_4H01G047000 Horvu_MOREX_4H01G048600 Horvu_MOREX_4H01G048800 Horvu_MOREX_4H01G048900 Horvu_MOREX_4H01G050300 Horvu_MOREX_4H01G053000 Horvu_MOREX_4H01G053300 Horvu_MOREX_4H01G057300 Horvu_MOREX_4H01G058500 Horvu_MOREX_4H01G080000 Horvu_MOREX_4H01G080800
Horvu_MOREX_4H01G087300 Horvu_MOREX_4H01G094400 Horvu_MOREX_4H01G095000 Horvu_MOREX_4H01G098800 Horvu_MOREX_4H01G099600 Horvu_MOREX_4H01G102100 Horvu_MOREX_4H01G102400 Horvu_MOREX_4H01G102600 Horvu_MOREX_4H01G102900 Horvu_MOREX_4H01G103200 Horvu_MOREX_4H01G103500 Horvu_MOREX_4H01G104500 Horvu_MOREX_4H01G107000 Horvu_MOREX_4H01G109900 Horvu_MOREX_4H01G111400 Horvu_MOREX_4H01G118200 Horvu_MOREX_4H01G123400 Horvu_MOREX_4H01G130100 Horvu_MOREX_4H01G130400 Horvu_MOREX_4H01G130700 Horvu_MOREX_4H01G133500 Horvu_MOREX_4H01G140800 Horvu_MOREX_4H01G142000 Horvu_MOREX_4H01G151300 Horvu_MOREX_4H01G157100
Horvu_MOREX_4H01G160000 Horvu_MOREX_4H01G162400 Horvu_MOREX_4H01G164200 Horvu_MOREX_4H01G166700 Horvu_MOREX_4H01G173100 Horvu_MOREX_4H01G173200 Horvu_MOREX_4H01G173500 Horvu_MOREX_4H01G173900 Horvu_MOREX_4H01G175500 Horvu_MOREX_4H01G190000 Horvu_MOREX_4H01G193800 Horvu_MOREX_4H01G244600 Horvu_MOREX_4H01G248500 Horvu_MOREX_4H01G249600 Horvu_MOREX_4H01G262000 Horvu_MOREX_4H01G269000 Horvu_MOREX_4H01G271100 Horvu_MOREX_4H01G271700 Horvu_MOREX_4H01G272000 Horvu_MOREX_4H01G273900 Horvu_MOREX_4H01G280500 Horvu_MOREX_4H01G281100 Horvu_MOREX_4H01G281400 Horvu_MOREX_4H01G298200 Horvu_MOREX_4H01G301900
Horvu_MOREX_4H01G306100 Horvu_MOREX_4H01G308000 Horvu_MOREX_4H01G308500 Horvu_MOREX_4H01G310800 Horvu_MOREX_4H01G314400 Horvu_MOREX_4H01G315500 Horvu_MOREX_4H01G319100 Horvu_MOREX_4H01G328700 Horvu_MOREX_4H01G332600 Horvu_MOREX_4H01G333200 Horvu_MOREX_4H01G333400 Horvu_MOREX_4H01G334700 Horvu_MOREX_4H01G340600 Horvu_MOREX_4H01G348700 Horvu_MOREX_4H01G349800 Horvu_MOREX_4H01G358400 Horvu_MOREX_4H01G360900 Horvu_MOREX_4H01G367100 Horvu_MOREX_4H01G368200 Horvu_MOREX_4H01G368900 Horvu_MOREX_4H01G372600 Horvu_MOREX_4H01G373300 Horvu_MOREX_4H01G374500 Horvu_MOREX_4H01G377600 Horvu_MOREX_4H01G395100
Horvu_MOREX_4H01G395200 Horvu_MOREX_4H01G405700 Horvu_MOREX_4H01G421500 Horvu_MOREX_4H01G422900 Horvu_MOREX_4H01G431100 Horvu_MOREX_4H01G434500 Horvu_MOREX_4H01G438100 Horvu_MOREX_4H01G439500 Horvu_MOREX_4H01G444400 Horvu_MOREX_4H01G451400 Horvu_MOREX_4H01G462800 Horvu_MOREX_4H01G465900 Horvu_MOREX_4H01G469500 Horvu_MOREX_4H01G469600 Horvu_MOREX_4H01G474200 Horvu_MOREX_4H01G481600 Horvu_MOREX_4H01G484900 Horvu_MOREX_4H01G485000 Horvu_MOREX_4H01G490500 Horvu_MOREX_4H01G491600 Horvu_MOREX_4H01G492300 Horvu_MOREX_4H01G494100 Horvu_MOREX_4H01G495600 Horvu_MOREX_4H01G503300 Horvu_MOREX_4H01G505400
Horvu_MOREX_4H01G509000 Horvu_MOREX_4H01G509200 Horvu_MOREX_4H01G511700 Horvu_MOREX_4H01G516900 Horvu_MOREX_4H01G522300 Horvu_MOREX_4H01G526700 Horvu_MOREX_4H01G534400 Horvu_MOREX_4H01G535000 Horvu_MOREX_4H01G536400 Horvu_MOREX_4H01G541900 Horvu_MOREX_4H01G549600 Horvu_MOREX_4H01G552400 Horvu_MOREX_5H01G000100 Horvu_MOREX_5H01G000500 Horvu_MOREX_5H01G005500 Horvu_MOREX_5H01G005600 Horvu_MOREX_5H01G006000 Horvu_MOREX_5H01G006300 Horvu_MOREX_5H01G006400 Horvu_MOREX_5H01G012000 Horvu_MOREX_5H01G012600 Horvu_MOREX_5H01G013600 Horvu_MOREX_5H01G016400 Horvu_MOREX_5H01G032900 Horvu_MOREX_5H01G034300
Horvu_MOREX_5H01G038100 Horvu_MOREX_5H01G044800 Horvu_MOREX_5H01G044900 Horvu_MOREX_5H01G048500 Horvu_MOREX_5H01G057900 Horvu_MOREX_5H01G067200 Horvu_MOREX_5H01G069500 Horvu_MOREX_5H01G069900 Horvu_MOREX_5H01G071400 Horvu_MOREX_5H01G077700 Horvu_MOREX_5H01G099400 Horvu_MOREX_5H01G100400 Horvu_MOREX_5H01G108800 Horvu_MOREX_5H01G113100 Horvu_MOREX_5H01G118100 Horvu_MOREX_5H01G125000 Horvu_MOREX_5H01G126800 Horvu_MOREX_5H01G129000 Horvu_MOREX_5H01G137300 Horvu_MOREX_5H01G138000 Horvu_MOREX_5H01G140400 Horvu_MOREX_5H01G178300 Horvu_MOREX_5H01G182800 Horvu_MOREX_5H01G188200 Horvu_MOREX_5H01G193700
Horvu_MOREX_5H01G199200 Horvu_MOREX_5H01G202900 Horvu_MOREX_5H01G207800 Horvu_MOREX_5H01G210300 Horvu_MOREX_5H01G213500 Horvu_MOREX_5H01G216700 Horvu_MOREX_5H01G241400 Horvu_MOREX_5H01G241600 Horvu_MOREX_5H01G244200 Horvu_MOREX_5H01G251100 Horvu_MOREX_5H01G251800 Horvu_MOREX_5H01G254700 Horvu_MOREX_5H01G255800 Horvu_MOREX_5H01G259500 Horvu_MOREX_5H01G261700 Horvu_MOREX_5H01G261800 Horvu_MOREX_5H01G267900 Horvu_MOREX_5H01G269600 Horvu_MOREX_5H01G275200 Horvu_MOREX_5H01G279500 Horvu_MOREX_5H01G282300 Horvu_MOREX_5H01G282600 Horvu_MOREX_5H01G286900 Horvu_MOREX_5H01G287000 Horvu_MOREX_5H01G287300
Horvu_MOREX_5H01G289400 Horvu_MOREX_5H01G294900 Horvu_MOREX_5H01G297600 Horvu_MOREX_5H01G299300 Horvu_MOREX_5H01G312500 Horvu_MOREX_5H01G312600 Horvu_MOREX_5H01G314400 Horvu_MOREX_5H01G315700 Horvu_MOREX_5H01G319400 Horvu_MOREX_5H01G322300 Horvu_MOREX_5H01G335000 Horvu_MOREX_5H01G336300 Horvu_MOREX_5H01G336500 Horvu_MOREX_5H01G341500 Horvu_MOREX_5H01G345700 Horvu_MOREX_5H01G346000 Horvu_MOREX_5H01G346300 Horvu_MOREX_5H01G351400 Horvu_MOREX_5H01G353700 Horvu_MOREX_5H01G353800 Horvu_MOREX_5H01G353900 Horvu_MOREX_5H01G354100 Horvu_MOREX_5H01G371100 Horvu_MOREX_5H01G375700 Horvu_MOREX_5H01G375900
Horvu_MOREX_5H01G385600 Horvu_MOREX_5H01G396300 Horvu_MOREX_5H01G397500 Horvu_MOREX_5H01G397600 Horvu_MOREX_5H01G404700 Horvu_MOREX_5H01G408400 Horvu_MOREX_5H01G413100 Horvu_MOREX_5H01G413500 Horvu_MOREX_5H01G421200 Horvu_MOREX_5H01G423800 Horvu_MOREX_5H01G423900 Horvu_MOREX_5H01G431600 Horvu_MOREX_5H01G453400 Horvu_MOREX_5H01G453700 Horvu_MOREX_5H01G455300 Horvu_MOREX_5H01G455400 Horvu_MOREX_5H01G459100 Horvu_MOREX_5H01G481800 Horvu_MOREX_5H01G484500 Horvu_MOREX_5H01G486300 Horvu_MOREX_5H01G487900 Horvu_MOREX_5H01G494500 Horvu_MOREX_5H01G498500 Horvu_MOREX_5H01G500300 Horvu_MOREX_5H01G501400
Horvu_MOREX_5H01G501500 Horvu_MOREX_5H01G501700 Horvu_MOREX_5H01G502400 Horvu_MOREX_5H01G514000 Horvu_MOREX_5H01G515100 Horvu_MOREX_5H01G516500 Horvu_MOREX_5H01G516600 Horvu_MOREX_5H01G516700 Horvu_MOREX_5H01G516900 Horvu_MOREX_5H01G517300 Horvu_MOREX_5H01G517600 Horvu_MOREX_5H01G518600 Horvu_MOREX_5H01G519100 Horvu_MOREX_5H01G523300 Horvu_MOREX_5H01G528200 Horvu_MOREX_5H01G532300 Horvu_MOREX_5H01G533700 Horvu_MOREX_5H01G534100 Horvu_MOREX_5H01G534300 Horvu_MOREX_5H01G534900 Horvu_MOREX_5H01G535400 Horvu_MOREX_5H01G535600 Horvu_MOREX_5H01G535700 Horvu_MOREX_5H01G540700 Horvu_MOREX_5H01G545900
Horvu_MOREX_5H01G550300 Horvu_MOREX_5H01G560000 Horvu_MOREX_5H01G563000 Horvu_MOREX_5H01G564600 Horvu_MOREX_5H01G565500 Horvu_MOREX_5H01G570600 Horvu_MOREX_5H01G570900 Horvu_MOREX_5H01G571100 Horvu_MOREX_5H01G575700 Horvu_MOREX_5H01G576600 Horvu_MOREX_5H01G577600 Horvu_MOREX_5H01G578100 Horvu_MOREX_5H01G579400 Horvu_MOREX_5H01G580500 Horvu_MOREX_5H01G581000 Horvu_MOREX_5H01G581400 Horvu_MOREX_5H01G581700 Horvu_MOREX_5H01G587800 Horvu_MOREX_5H01G588800 Horvu_MOREX_5H01G589000 Horvu_MOREX_5H01G591600 Horvu_MOREX_5H01G599000 Horvu_MOREX_5H01G608400 Horvu_MOREX_5H01G608800 Horvu_MOREX_5H01G608900
Horvu_MOREX_5H01G611300 Horvu_MOREX_5H01G614500 Horvu_MOREX_5H01G614800 Horvu_MOREX_5H01G614900 Horvu_MOREX_5H01G617100 Horvu_MOREX_5H01G617200 Horvu_MOREX_5H01G630500 Horvu_MOREX_5H01G630600 Horvu_MOREX_5H01G635900 Horvu_MOREX_5H01G636900 Horvu_MOREX_5H01G637100 Horvu_MOREX_5H01G639900 Horvu_MOREX_5H01G644800 Horvu_MOREX_5H01G652700 Horvu_MOREX_5H01G656100 Horvu_MOREX_5H01G656300 Horvu_MOREX_5H01G656400 Horvu_MOREX_5H01G658800 Horvu_MOREX_5H01G662500 Horvu_MOREX_5H01G666400 Horvu_MOREX_5H01G673500 Horvu_MOREX_5H01G674700 Horvu_MOREX_5H01G675400 Horvu_MOREX_5H01G675700 Horvu_MOREX_5H01G679200
Horvu_MOREX_5H01G679900 Horvu_MOREX_5H01G683800 Horvu_MOREX_5H01G684700 Horvu_MOREX_5H01G695300 Horvu_MOREX_5H01G697900 Horvu_MOREX_5H01G705200 Horvu_MOREX_5H01G708900 Horvu_MOREX_5H01G709000 Horvu_MOREX_5H01G709200 Horvu_MOREX_5H01G709400 Horvu_MOREX_5H01G709600 Horvu_MOREX_5H01G711300 Horvu_MOREX_5H01G714900 Horvu_MOREX_5H01G717600 Horvu_MOREX_5H01G718400 Horvu_MOREX_5H01G718800 Horvu_MOREX_5H01G718900 Horvu_MOREX_5H01G722100 Horvu_MOREX_5H01G724200 Horvu_MOREX_5H01G731200 Horvu_MOREX_5H01G735400 Horvu_MOREX_5H01G740200 Horvu_MOREX_5H01G740300 Horvu_MOREX_5H01G743400 Horvu_MOREX_5H01G750600
Horvu_MOREX_5H01G750800 Horvu_MOREX_5H01G753700 Horvu_MOREX_6H01G002600 Horvu_MOREX_6H01G003900 Horvu_MOREX_6H01G004500 Horvu_MOREX_6H01G005000 Horvu_MOREX_6H01G008000 Horvu_MOREX_6H01G016000 Horvu_MOREX_6H01G019800 Horvu_MOREX_6H01G023900 Horvu_MOREX_6H01G026700 Horvu_MOREX_6H01G029900 Horvu_MOREX_6H01G030400 Horvu_MOREX_6H01G030900 Horvu_MOREX_6H01G031200 Horvu_MOREX_6H01G031300 Horvu_MOREX_6H01G031500 Horvu_MOREX_6H01G031700 Horvu_MOREX_6H01G032300 Horvu_MOREX_6H01G035700 Horvu_MOREX_6H01G036400 Horvu_MOREX_6H01G036500 Horvu_MOREX_6H01G037600 Horvu_MOREX_6H01G049500 Horvu_MOREX_6H01G049600
Horvu_MOREX_6H01G051600 Horvu_MOREX_6H01G053100 Horvu_MOREX_6H01G061000 Horvu_MOREX_6H01G070500 Horvu_MOREX_6H01G073200 Horvu_MOREX_6H01G081500 Horvu_MOREX_6H01G082200 Horvu_MOREX_6H01G082300 Horvu_MOREX_6H01G088500 Horvu_MOREX_6H01G096700 Horvu_MOREX_6H01G097800 Horvu_MOREX_6H01G117000 Horvu_MOREX_6H01G131800 Horvu_MOREX_6H01G133600 Horvu_MOREX_6H01G143600 Horvu_MOREX_6H01G145300 Horvu_MOREX_6H01G148100 Horvu_MOREX_6H01G151300 Horvu_MOREX_6H01G154600 Horvu_MOREX_6H01G154700 Horvu_MOREX_6H01G156300 Horvu_MOREX_6H01G156400 Horvu_MOREX_6H01G156800 Horvu_MOREX_6H01G158900 Horvu_MOREX_6H01G159100
Horvu_MOREX_6H01G159200 Horvu_MOREX_6H01G170200 Horvu_MOREX_6H01G170300 Horvu_MOREX_6H01G174000 Horvu_MOREX_6H01G174200 Horvu_MOREX_6H01G192200 Horvu_MOREX_6H01G195000 Horvu_MOREX_6H01G198400 Horvu_MOREX_6H01G200300 Horvu_MOREX_6H01G206200 Horvu_MOREX_6H01G206600 Horvu_MOREX_6H01G206900 Horvu_MOREX_6H01G208400 Horvu_MOREX_6H01G216500 Horvu_MOREX_6H01G223200 Horvu_MOREX_6H01G223600 Horvu_MOREX_6H01G229200 Horvu_MOREX_6H01G229300 Horvu_MOREX_6H01G231000 Horvu_MOREX_6H01G232400 Horvu_MOREX_6H01G239200 Horvu_MOREX_6H01G255700 Horvu_MOREX_6H01G256200 Horvu_MOREX_6H01G258500 Horvu_MOREX_6H01G258600
Horvu_MOREX_6H01G260100 Horvu_MOREX_6H01G261100 Horvu_MOREX_6H01G261200 Horvu_MOREX_6H01G264100 Horvu_MOREX_6H01G271500 Horvu_MOREX_6H01G276900 Horvu_MOREX_6H01G283500 Horvu_MOREX_6H01G286500 Horvu_MOREX_6H01G295900 Horvu_MOREX_6H01G298400 Horvu_MOREX_6H01G298500 Horvu_MOREX_6H01G302300 Horvu_MOREX_6H01G310200 Horvu_MOREX_6H01G310300 Horvu_MOREX_6H01G313400 Horvu_MOREX_6H01G313600 Horvu_MOREX_6H01G314500 Horvu_MOREX_6H01G316500 Horvu_MOREX_6H01G322800 Horvu_MOREX_6H01G329000 Horvu_MOREX_6H01G337500 Horvu_MOREX_6H01G344100 Horvu_MOREX_6H01G344300 Horvu_MOREX_6H01G344400 Horvu_MOREX_6H01G346700
Horvu_MOREX_6H01G349000 Horvu_MOREX_6H01G356400 Horvu_MOREX_6H01G358500 Horvu_MOREX_6H01G363600 Horvu_MOREX_6H01G364600 Horvu_MOREX_6H01G366200 Horvu_MOREX_6H01G368700 Horvu_MOREX_6H01G371800 Horvu_MOREX_6H01G379700 Horvu_MOREX_6H01G380600 Horvu_MOREX_6H01G381400 Horvu_MOREX_6H01G385500 Horvu_MOREX_6H01G387800 Horvu_MOREX_6H01G395000 Horvu_MOREX_6H01G399000 Horvu_MOREX_6H01G402500 Horvu_MOREX_6H01G412200 Horvu_MOREX_6H01G414700 Horvu_MOREX_6H01G434900 Horvu_MOREX_6H01G435700 Horvu_MOREX_6H01G447100 Horvu_MOREX_6H01G458800 Horvu_MOREX_6H01G462400 Horvu_MOREX_6H01G473300 Horvu_MOREX_6H01G493100
Horvu_MOREX_6H01G498200 Horvu_MOREX_6H01G499700 Horvu_MOREX_6H01G505700 Horvu_MOREX_6H01G509200 Horvu_MOREX_6H01G509500 Horvu_MOREX_6H01G523100 Horvu_MOREX_6H01G524500 Horvu_MOREX_6H01G524700 Horvu_MOREX_6H01G531100 Horvu_MOREX_6H01G531200 Horvu_MOREX_6H01G531700 Horvu_MOREX_6H01G542200 Horvu_MOREX_6H01G546600 Horvu_MOREX_6H01G556600 Horvu_MOREX_6H01G558600 Horvu_MOREX_6H01G559700 Horvu_MOREX_6H01G559800 Horvu_MOREX_6H01G562300 Horvu_MOREX_6H01G562400 Horvu_MOREX_6H01G562500 Horvu_MOREX_6H01G562600 Horvu_MOREX_6H01G562700 Horvu_MOREX_6H01G563600 Horvu_MOREX_6H01G563900 Horvu_MOREX_6H01G564800
Horvu_MOREX_6H01G572900 Horvu_MOREX_6H01G575500 Horvu_MOREX_6H01G576300 Horvu_MOREX_6H01G576800 Horvu_MOREX_6H01G576900 Horvu_MOREX_6H01G581900 Horvu_MOREX_6H01G582800 Horvu_MOREX_6H01G582900 Horvu_MOREX_6H01G585300 Horvu_MOREX_6H01G589800 Horvu_MOREX_6H01G591300 Horvu_MOREX_6H01G594200 Horvu_MOREX_6H01G594300 Horvu_MOREX_6H01G598000 Horvu_MOREX_6H01G600300 Horvu_MOREX_6H01G607100 Horvu_MOREX_6H01G610200 Horvu_MOREX_6H01G612400 Horvu_MOREX_7H01G002000 Horvu_MOREX_7H01G003500 Horvu_MOREX_7H01G011200 Horvu_MOREX_7H01G011600 Horvu_MOREX_7H01G014500 Horvu_MOREX_7H01G024600 Horvu_MOREX_7H01G026600
Horvu_MOREX_7H01G035300 Horvu_MOREX_7H01G038300 Horvu_MOREX_7H01G039800 Horvu_MOREX_7H01G040900 Horvu_MOREX_7H01G041800 Horvu_MOREX_7H01G042500 Horvu_MOREX_7H01G043600 Horvu_MOREX_7H01G045300 Horvu_MOREX_7H01G050300 Horvu_MOREX_7H01G055400 Horvu_MOREX_7H01G056700 Horvu_MOREX_7H01G068000 Horvu_MOREX_7H01G073200 Horvu_MOREX_7H01G085600 Horvu_MOREX_7H01G087200 Horvu_MOREX_7H01G087400 Horvu_MOREX_7H01G093600 Horvu_MOREX_7H01G093700 Horvu_MOREX_7H01G093800 Horvu_MOREX_7H01G093900 Horvu_MOREX_7H01G094100 Horvu_MOREX_7H01G094300 Horvu_MOREX_7H01G100600 Horvu_MOREX_7H01G102700 Horvu_MOREX_7H01G119500
Horvu_MOREX_7H01G138700 Horvu_MOREX_7H01G140000 Horvu_MOREX_7H01G140200 Horvu_MOREX_7H01G142700 Horvu_MOREX_7H01G143900 Horvu_MOREX_7H01G145200 Horvu_MOREX_7H01G148600 Horvu_MOREX_7H01G153600 Horvu_MOREX_7H01G156100 Horvu_MOREX_7H01G158800 Horvu_MOREX_7H01G161600 Horvu_MOREX_7H01G166500 Horvu_MOREX_7H01G170000 Horvu_MOREX_7H01G171700 Horvu_MOREX_7H01G175100 Horvu_MOREX_7H01G175600 Horvu_MOREX_7H01G184200 Horvu_MOREX_7H01G186900 Horvu_MOREX_7H01G187800 Horvu_MOREX_7H01G193100 Horvu_MOREX_7H01G218500 Horvu_MOREX_7H01G238200 Horvu_MOREX_7H01G251600 Horvu_MOREX_7H01G254000 Horvu_MOREX_7H01G255800
Horvu_MOREX_7H01G255900 Horvu_MOREX_7H01G257800 Horvu_MOREX_7H01G259100 Horvu_MOREX_7H01G263600 Horvu_MOREX_7H01G264500 Horvu_MOREX_7H01G267300 Horvu_MOREX_7H01G270200 Horvu_MOREX_7H01G280900 Horvu_MOREX_7H01G283300 Horvu_MOREX_7H01G284000 Horvu_MOREX_7H01G284200 Horvu_MOREX_7H01G286600 Horvu_MOREX_7H01G294800 Horvu_MOREX_7H01G296800 Horvu_MOREX_7H01G298100 Horvu_MOREX_7H01G301000 Horvu_MOREX_7H01G302500 Horvu_MOREX_7H01G308800 Horvu_MOREX_7H01G309300 Horvu_MOREX_7H01G309900 Horvu_MOREX_7H01G310000 Horvu_MOREX_7H01G327700 Horvu_MOREX_7H01G328300 Horvu_MOREX_7H01G335500 Horvu_MOREX_7H01G338300
Horvu_MOREX_7H01G338700 Horvu_MOREX_7H01G356400 Horvu_MOREX_7H01G390700 Horvu_MOREX_7H01G392400 Horvu_MOREX_7H01G400300 Horvu_MOREX_7H01G403500 Horvu_MOREX_7H01G415400 Horvu_MOREX_7H01G426100 Horvu_MOREX_7H01G426600 Horvu_MOREX_7H01G429800 Horvu_MOREX_7H01G436300 Horvu_MOREX_7H01G440300 Horvu_MOREX_7H01G448100 Horvu_MOREX_7H01G450900 Horvu_MOREX_7H01G456500 Horvu_MOREX_7H01G469000 Horvu_MOREX_7H01G472300 Horvu_MOREX_7H01G476300 Horvu_MOREX_7H01G479700 Horvu_MOREX_7H01G480700 Horvu_MOREX_7H01G489500 Horvu_MOREX_7H01G494000 Horvu_MOREX_7H01G497900 Horvu_MOREX_7H01G498300 Horvu_MOREX_7H01G500900
Horvu_MOREX_7H01G502300 Horvu_MOREX_7H01G502900 Horvu_MOREX_7H01G508300 Horvu_MOREX_7H01G510400 Horvu_MOREX_7H01G511400 Horvu_MOREX_7H01G515100 Horvu_MOREX_7H01G519000 Horvu_MOREX_7H01G522700 Horvu_MOREX_7H01G522800 Horvu_MOREX_7H01G528000 Horvu_MOREX_7H01G535300 Horvu_MOREX_7H01G535600 Horvu_MOREX_7H01G537600 Horvu_MOREX_7H01G539300 Horvu_MOREX_7H01G541900 Horvu_MOREX_7H01G542300 Horvu_MOREX_7H01G544600 Horvu_MOREX_7H01G551600 Horvu_MOREX_7H01G570600 Horvu_MOREX_7H01G576000 Horvu_MOREX_7H01G580000 Horvu_MOREX_7H01G584500 Horvu_MOREX_7H01G585500 Horvu_MOREX_7H01G586700 Horvu_MOREX_7H01G587400
Horvu_MOREX_7H01G592700 Horvu_MOREX_7H01G592900 Horvu_MOREX_7H01G593900 Horvu_MOREX_7H01G594900 Horvu_MOREX_7H01G596100 Horvu_MOREX_7H01G598300 Horvu_MOREX_7H01G598600 Horvu_MOREX_7H01G610900 Horvu_MOREX_7H01G639400 Horvu_MOREX_7H01G643000 Horvu_MOREX_7H01G643600 Horvu_MOREX_7H01G651900 Horvu_MOREX_7H01G652600 Horvu_MOREX_7H01G653200 Horvu_MOREX_7H01G654800 Horvu_MOREX_7H01G654900 Horvu_MOREX_7H01G655600 Horvu_MOREX_7H01G667400 Horvu_MOREX_7H01G674200 Horvu_MOREX_7H01G675500 Horvu_MOREX_7H01G678900 Horvu_MOREX_7H01G679000 Horvu_MOREX_7H01G679200 Horvu_MOREX_7H01G685400 Horvu_MOREX_7H01G687000
Horvu_MOREX_7H01G687200 Horvu_MOREX_7H01G687300 Horvu_MOREX_7H01G697700 Horvu_MOREX_7H01G700300 Horvu_MOREX_7H01G702500 Horvu_MOREX_7H01G709500 Horvu_MOREX_7H01G709700 Horvu_MOREX_7H01G711800 Horvu_MOREX_7H01G713700 Horvu_MOREX_7H01G713800 Horvu_MOREX_7H01G714700 Horvu_MOREX_7H01G719100 Horvu_MOREX_7H01G719200 Horvu_MOREX_7H01G720900 Horvu_MOREX_7H01G726000 Horvu_MOREX_7H01G740000 Horvu_MOREX_Un01G002600 Horvu_MOREX_Un01G028600 Horvu_MOREX_Un01G039300 Horvu_MOREX_Un01G042200 Horvu_MOREX_Un01G054500

Protein modification > ADP-ribosylation (4):
Horvu_MOREX_1H01G501500, Horvu_MOREX_7H01G574100, Horvu_MOREX_1H01G042200, Horvu_MOREX_5H01G718200

Protein modification > tyrosine sulfation (1):
Horvu_MOREX_7H01G125300

Protein modification > S-nitrosylation (3):
- Horvu_MOREX_1H01G485100
- Horvu_MOREX_2H01G348200
- Horvu_MOREX_6H01G572700

Protein modification > S-glutathionylation (33):
- Horvu_MOREX_1H01G565100
- Horvu_MOREX_1H01G565500
- Horvu_MOREX_1H01G597800
- Horvu_MOREX_2H01G178100
- Horvu_MOREX_2H01G352700
- Horvu_MOREX_2H01G362200
- Horvu_MOREX_2H01G421900
- Horvu_MOREX_2H01G508800
- Horvu_MOREX_2H01G531400
- Horvu_MOREX_2H01G789100
- Horvu_MOREX_3H01G120100
- Horvu_MOREX_3H01G155700
- Horvu_MOREX_3H01G213200
- Horvu_MOREX_3H01G360600
- Horvu_MOREX_3H01G386400
- Horvu_MOREX_3H01G618300
- Horvu_MOREX_3H01G618400
- Horvu_MOREX_3H01G618900
- Horvu_MOREX_3H01G619200
- Horvu_MOREX_3H01G619300
- Horvu_MOREX_5H01G059600
- Horvu_MOREX_5H01G059800
- Horvu_MOREX_5H01G060400
- Horvu_MOREX_5H01G060500
- Horvu_MOREX_5H01G060600
- Horvu_MOREX_5H01G158800
- Horvu_MOREX_5H01G159000
- Horvu_MOREX_5H01G159100
- Horvu_MOREX_5H01G159200
- Horvu_MOREX_5H01G159400
- Horvu_MOREX_6H01G362600
- Horvu_MOREX_7H01G376700
- Horvu_MOREX_7H01G662200

Protein modification > hydroxylation (9):
- Horvu_MOREX_1H01G214400
- Horvu_MOREX_1H01G280700
- Horvu_MOREX_1H01G439500
- Horvu_MOREX_2H01G400200
- Horvu_MOREX_3H01G156500
- Horvu_MOREX_4H01G429800
- Horvu_MOREX_5H01G579300
- Horvu_MOREX_5H01G639500
- Horvu_MOREX_6H01G592600
